Protein export - Massilia violaceinigra
KEGG pathway mass03060
Organism: Massilia violaceinigra (Prokaryotes > Bacteria > Betaproteobacteria > Massilia)
Genes are placed on KEGG's reference pathway by orthology. The organism may not use every step.
Only part of this genome's gene assignments is listed here.
Class: Genetic Information Processing > Folding, sorting and degradation

[Genes]
ffs (CR152_30375): signal recognition particle 4.5S RNA [K01983]
CR152_08085: preprotein translocase subunit SecA [K03070; EC 7.4.2.8]
CR152_03305: protein-export chaperone SecB [K03071]
CR152_03735: preprotein translocase subunit SecE [K03073]
CR152_17675: preprotein translocase subunit SecG [K03075]
CR152_04395: preprotein translocase subunit SecY [K03076]
lepB (CR152_16475): signal peptidase I [K03100; EC 3.4.21.89]
lepB (CR152_18770): signal peptidase I [K03100; EC 3.4.21.89]
lepB (CR152_21305): signal peptidase I [K03100; EC 3.4.21.89]
lspA (CR152_14375): signal peptidase II [K03101; EC 3.4.23.36]
CR152_12310: signal recognition particle protein [K03106; EC 3.6.5.4]
CR152_07910: signal recognition particle-docking protein FtsY [K03110]
CR152_00895: twin-arginine translocase subunit TatA [K03116]
tatB (CR152_00890): twin-arginine translocase subunit TatB [K03117]
tatC (CR152_00885): twin-arginine translocase subunit TatC [K03118]
CR152_00195: membrane protein insertase YidC [K03217]
